Tricarboxylic acid cycle in Candidatus Planktophila sulfonica

Class: Carbohydrate metabolism. Proteins placed by automatic annotation (unreviewed entries).

Sub-pathway: isocitrate from oxaloacetate
Step 2 of 2: aconitate hydratase (EC 4.2.1.3); 2-methylisocitrate dehydratase (EC 4.2.1.99). Genes: A1sIA56_04100 (A0A249KH29)
  citrate = D-threo-isocitrate [RHEA:10336]
  (2S,3R)-3-hydroxybutane-1,2,3-tricarboxylate = 2-methyl-cis-aconitate + H2O [RHEA:17941]

Sub-pathway: succinyl-CoA from 2-oxoglutarate (dehydrogenase route)
Step 1 of 1: dihydrolipoyllysine-residue succinyltransferase (EC 2.3.1.61); oxoglutarate dehydrogenase (succinyl-transferring) (EC 1.2.4.2). Genes: kgd (A1sIA56_00955, A0A249KFF4)
  N(6)-[(R)-dihydrolipoyl]-L-lysyl-[protein] + succinyl-CoA = N(6)-[(R)-S(8)-succinyldihydrolipoyl]-L-lysyl-[protein] + CoA [RHEA:15213]
  N(6)-[(R)-lipoyl]-L-lysyl-[protein] + 2-oxoglutarate + H(+) = N(6)-[(R)-S(8)-succinyldihydrolipoyl]-L-lysyl-[protein] + CO2 [RHEA:12188]

Sub-pathway: succinate from succinyl-CoA (ligase route)
Step 1 of 1: succinate--CoA ligase (ADP-forming) (EC 6.2.1.5); succinate--CoA ligase (GDP-forming) (EC 6.2.1.4). Genes: sucD (A1sIA56_05295, A0A249KHP0), sucC (A1sIA56_05300, A0A249KHY4)
  succinate + ATP + CoA = succinyl-CoA + ADP + phosphate [RHEA:17661]
  GTP + succinate + CoA = succinyl-CoA + GDP + phosphate [RHEA:22120]

Not placed at a step:
Other members. Genes: A1sIA56_00485 (A0A249KF41)
